Protein biosynthesis > ribosome biogenesis > large ribosomal subunit (LSU) > LSU processome > pre-60S ribosomal subunit nuclear assembly > PES-BOP1-WDR12 (PeBoW) complex > component BOP1
Zostera marina, MapMan bin assignment (PLAZA 5.0)

Identifier: 17.1.2.2.1.10.2
Parent bin: Protein biosynthesis > ribosome biogenesis > large ribosomal subunit (LSU) > LSU processome > pre-60S ribosomal subunit nuclear assembly > PES-BOP1-WDR12 (PeBoW) complex

Genes assigned to this bin (1):
- Zosma01g19900
